A KEGG organism pathway
Organism: Pseudanabaena galeata (Prokaryotes > Bacteria > Cyanobacteriota > Pseudanabaena)
The steps and any description are KEGG's general ones. This genome's genes are matched to them by orthology.
Only part of this genome's gene assignments is listed here.

Reaction sequence 1 (genes listed for only part of it):
Step 1: Lycopene <=> gamma-Carotene (R05341, EC 5.5.1.19). Catalysed by lycopene cyclase CruP: OA858_11555.
Step 2: gamma-Carotene <=> beta-Carotene (R03824, EC 5.5.1.19). Catalysed by lycopene cyclase CruP: OA858_11555.
Step 3: beta-Carotene => beta-Cryptoxanthin. Reaction R07558.
Step 4: beta-Cryptoxanthin => Zeaxanthin. Reaction R07559.

Reaction sequence 2 (genes listed for only part of it):
Step 1: Geranylgeranyl diphosphate => Prephytoene diphosphate. 2 Geranylgeranyl diphosphate <=> Diphosphate + Prephytoene diphosphate (R02065, EC 2.5.1.32). Catalysed by 15-cis-phytoene synthase: OA858_21980.
Step 2: Prephytoene diphosphate => 15-cis-Phytoene. Prephytoene diphosphate <=> Diphosphate + 15-cis-Phytoene (R04218, EC 2.5.1.32). Catalysed by 15-cis-phytoene synthase: OA858_21980.
Step 3: 15-cis-Phytoene => 15,9'-dicis-Phytofluene. 15-cis-Phytoene + Plastoquinone <=> 15,9'-dicis-Phytofluene + Plastoquinol (R09653, EC 1.3.5.5). Catalysed by 15-cis-phytoene desaturase: pds (OA858_21985).
Step 4: 15,9'-dicis-Phytofluene => 9,15,9'-tricis-zeta-Carotene. 15,9'-dicis-Phytofluene + Plastoquinone <=> 9,15,9'-tricis-zeta-Carotene + Plastoquinol (R09654, EC 1.3.5.5). Catalysed by 15-cis-phytoene desaturase: pds.
Step 5: 9,15,9'-tricis-zeta-Carotene => 9,9'-dicis-zeta-Carotene. Reaction R09655.
Step 6: 9,9'-dicis-zeta-Carotene => 7,9,9'-tricis-Neurosporene. 9,9'-dicis-zeta-Carotene + Quinone <=> 7,9,9'-tricis-Neurosporene + Hydroquinone (R09656, EC 1.3.5.6). Catalysed by zeta-carotene desaturase: zds (OA858_03700).
Step 7: 7,9,9'-tricis-Neurosporene => 7,9,7',9'-tetracis-Lycopene. 7,9,9'-tricis-Neurosporene + Quinone <=> 7,9,7',9'-tetracis-Lycopene + Hydroquinone (R09658, EC 1.3.5.6). Catalysed by zeta-carotene desaturase: zds.
Step 8: 7,9,7',9'-tetracis-Lycopene <=> Lycopene (R07512, EC 5.2.1.13). Catalysed by prolycopene isomerase: crtH (OA858_18155).
Step 9: From the product of step 2: 15-cis-Phytoene => all-trans-Phytofluene. Reaction R09692.
Step 10: all-trans-Phytofluene => all-trans-zeta-Carotene. all-trans-Phytofluene + Acceptor <=> all-trans-zeta-Carotene + Reduced acceptor (R04787, EC 1.3.5.5). Catalysed by 15-cis-phytoene desaturase: pds.
Step 11: all-trans-zeta-Carotene => all-trans-Neurosporene. all-trans-zeta-Carotene + Reduced acceptor + Oxygen <=> all-trans-Neurosporene + 2 H2O + Acceptor (R04798, EC 1.3.5.6). Catalysed by zeta-carotene desaturase: zds.
Step 12: all-trans-Neurosporene => Lycopene. all-trans-Neurosporene + Reduced acceptor + Oxygen <=> Lycopene + Acceptor + 2 H2O (R04800, EC 1.3.5.6). Catalysed by zeta-carotene desaturase: zds.

Further reactions:
Prephytoene diphosphate => 15-cis-Phytoene. Prephytoene diphosphate <=> all-trans-Phytoene + Diphosphate (R07270, EC 2.5.1.32). Catalysed by 15-cis-phytoene synthase: OA858_21980.
15-cis-Phytoene => all-trans-Phytofluene. all-trans-Phytoene + Acceptor <=> all-trans-Phytofluene + Reduced acceptor (R04786, EC 1.3.5.5). Catalysed by 15-cis-phytoene desaturase: pds.

The pathway described above: Carotenoid biosynthesis - Pseudanabaena galeata
KEGG pathway pgx00906
Class: Metabolism > Metabolism of terpenoids and polyketides

Modules complete in this genome:
Zeaxanthin biosynthesis, lycopene => beta-carotene => zeaxanthin (M01045)
